Organism: Beta vulgaris
Source: MapMan bin assignment (PLAZA 5.0)

Genes assigned to this bin (1):
- EL10Ac5g11219

MapMan bin: Multi-process regulation > phosphatidylinositol and inositol phosphate system > degradation > inositol-phosphate monophosphatase (IMPL)
Identifier: 27.5.2.2
Parent bin: Multi-process regulation > phosphatidylinositol and inositol phosphate system > degradation
